Transport, Outer Membrane Porin in Chromobacterium amazonense DSM 26508
Subsystem of EMBL GEMs Chromobacterium amazonense DSM 26508, a genome-scale metabolic model of Chromobacterium amazonense DSM 26508. It holds 102 reactions and 5 genes.
The model file names no subsystems; reactions are grouped by the subsystem or pathway that their identifiers have in BiGG, VMH, KEGG or MetaCyc, so a group may be only a fragment of its pathway.

- 2',3'-Cyclic AMP [extracellular space] ⇌ 2',3'-Cyclic AMP [periplasm]. 23cAMP transport via diffusion (extracellular to periplasm), no gene assigned.
- 2',3'-Cyclic CMP [extracellular space] ⇌ 2',3'-Cyclic CMP [periplasm]. 23cCMP transport via diffusion (extracellular to periplasm), no gene assigned.
- 2',3'-Cyclic GMP [extracellular space] ⇌ 2',3'-Cyclic GMP [periplasm]. 23cGMP transport via diffusion (extracellular to periplasm), no gene assigned.
- 2',3'-Cyclic UMP [extracellular space] ⇌ 2',3'-Cyclic UMP [periplasm]. 23cUMP transport via diffusion (extracellular to periplasm), no gene assigned.
- 3 Hydroxyphenylacetic acid [extracellular space] ⇌ 3 Hydroxyphenylacetic acid [periplasm]. 3 hydroxyphenylacetic acid transport via diffusion extracellular to periplasm, encoded by WP_071109070.1.
- L-alanine-D-glutamate-meso-2,6-diaminoheptanedioate [extracellular space] ⇌ L-alanine-D-glutamate-meso-2,6-diaminoheptanedioate [periplasm]. LalaDgluMdap (tripeptide) transport via diffusion (extracellular to periplasm), no gene assigned.
- N-Acetyl-D-galactosamine 1-phosphate [extracellular space] ⇌ N-Acetyl-D-galactosamine 1-phosphate [periplasm]. N-acetyl-D-galactosamine 1-phosphate transport via diffusion (extracellular to periplasm), no gene assigned.
- N-Acetyl-D-glucosamine 1-phosphate [extracellular space] ⇌ N-Acetyl-D-glucosamine 1-phosphate [periplasm]. N-acetyl-D-glucosamine 1-phosphate transport via diffusion (extracellular to periplasm), no gene assigned.
- Acetate [extracellular space] ⇌ Acetate [periplasm]. Acetate transport via diffusion (extracellular to periplasm), encoded by WP_071110396.1.
- Adenine [extracellular space] ⇌ Adenine [periplasm]. Adenine transport via diffusion (extracellular to periplasm), no gene assigned.
- AMP [extracellular space] ⇌ AMP [periplasm]. AMP transport via diffusion (extracellular to periplasm), no gene assigned.
- L-Asparagine [extracellular space] ⇌ L-Asparagine [periplasm]. L-asparagine transport via diffusion (extracellular to periplasm), no gene assigned.
- L-Aspartate [extracellular space] ⇌ L-Aspartate [periplasm]. L-aspartate transport via diffusion (extracellular to periplasm), no gene assigned.
- Butyrate (n-C4:0) [extracellular space] ⇌ Butyrate (n-C4:0) [periplasm]. Butyrate transport via diffusion (extracellular to periplasm), encoded by WP_071110396.1.
- Calcium [extracellular space] ⇌ Calcium [periplasm]. Calcium (Ca+2) transport via diffusion (extracellular to periplasm) (EC 3.6.3.8), encoded by WP_071110396.1.
- Choline [extracellular space] ⇌ Choline [periplasm]. Choline transport via diffusion (extracellular to periplasm), no gene assigned.
- Cellobiose [extracellular space] ⇌ Cellobiose [periplasm]. Cellobiose transport transport via diffusion extracellular to periplasm, encoded by WP_071109070.1.
- Cellobiose [periplasm] → Cellobiose [cytosol]. Cellobiose transport via permease, no gene assigned.
- Chloride [extracellular space] ⇌ Chloride [periplasm]. Chloride (Cl-1) transport via diffusion (extracellular to periplasm), encoded by WP_071110396.1.
- CMP [extracellular space] ⇌ CMP [periplasm]. CMP transport via diffusion (extracellular to periplasm), no gene assigned.
- CO2 [extracellular space] ⇌ CO2 [periplasm]. CO2 transport via diffusion (extracellular to periplasm), encoded by WP_071110396.1.
- Cu2+ [extracellular space] ⇌ Cu2+ [periplasm]. Copper (Cu+2) transport via diffusion (extracellular to periplasm), encoded by WP_071110396.1.
- Cu+ [extracellular space] ⇌ Cu+ [periplasm]. Copper (Cu+1) transport via diffusion (extracellular to periplasm), encoded by WP_071110396.1.
- D-Alanine [extracellular space] ⇌ D-Alanine [periplasm]. D-Alanine transport via diffusion (extracellular to periplasm), no gene assigned.
- DAMP [extracellular space] ⇌ DAMP [periplasm]. DAMP transport via diffusion (extracellular to periplasm), no gene assigned.
- D Arabinose [extracellular space] ⇌ D Arabinose [periplasm]. D-arabinose transport via diffusion (extracellular to periplasm), encoded by WP_071109070.1.
- Decanoate (n-C10:0) [extracellular space] ⇌ Decanoate (n-C10:0) [periplasm]. Decanoate transport via diffusion (extracellular to periplasm), no gene assigned.
- DCMP [extracellular space] ⇌ DCMP [periplasm]. DCMP transport via diffusion (extracellular to periplasm), no gene assigned.
- DGMP [extracellular space] ⇌ DGMP [periplasm]. DGMP transport via diffusion (extracellular to periplasm), no gene assigned.
- Deoxyguanosine [extracellular space] ⇌ Deoxyguanosine [periplasm]. Deoxyguanosine transport via diffusion (extracellular to periplasm), no gene assigned.
- DIMP [extracellular space] ⇌ DIMP [periplasm]. DIMP transport via diffusion (extracellular to periplasm), no gene assigned.
- Deoxyinosine [extracellular space] ⇌ Deoxyinosine [periplasm]. Deoxyinosine transport via diffusion (extracellular to periplasm), no gene assigned.
- D-Lactate [extracellular space] ⇌ D-Lactate [periplasm]. D-lactate transport via diffusion (extracellular to periplasm), no gene assigned.
- DTMP [extracellular space] ⇌ DTMP [periplasm]. DTMP transport via diffusion (extracellular to periplasm), no gene assigned.
- DUMP [extracellular space] ⇌ DUMP [periplasm]. DUMP transport via diffusion (extracellular to periplasm), no gene assigned.
- Ethanol [extracellular space] ⇌ Ethanol [periplasm]. Ethanol transport via diffusion (extracellular to periplasm), encoded by WP_071110396.1.
- Fe2+ [extracellular space] ⇌ Fe2+ [periplasm]. Iron (II) transport via diffusion (extracellular to periplasm), encoded by WP_071110396.1.
- Fe3+ [extracellular space] ⇌ Fe3+ [periplasm]. Iron (III) transport via diffusion (extracellular to periplasm), encoded by WP_071110396.1.
- Ferrioxamine-E [extracellular space] ⇌ Ferrioxamine-E [periplasm]. Ferrioxamine E transport via diffusion extracellular to periplasm, no gene assigned.
- Formate [extracellular space] ⇌ Formate [periplasm]. Formate transport via diffusion (extracellular to periplasm), encoded by WP_071110396.1.
- Sn-Glycero-3-phosphocholine [extracellular space] ⇌ Sn-Glycero-3-phosphocholine [periplasm]. Glycero-3-phosphocholine transport via diffusion (extracellular to periplasm), no gene assigned.
- Sn-Glycero-3-phospho-1-inositol [extracellular space] ⇌ Sn-Glycero-3-phospho-1-inositol [periplasm]. Glycero-3-phospho-1-inositol transport via diffusion (extracellular to periplasm), no gene assigned.
- Glycerophosphoserine [extracellular space] ⇌ Glycerophosphoserine [periplasm]. Glycerophosphserine transport via diffusion (extracellular to periplasm), no gene assigned.
- Alpha-D-Galactose 1-phosphate [extracellular space] ⇌ Alpha-D-Galactose 1-phosphate [periplasm]. D-galactose 1-phosphate transport via diffusion (extracellular to periplasm), no gene assigned.
- D-Glucose [extracellular space] ⇌ D-Glucose [periplasm]. Glucose transport via diffusion (extracellular to periplasm), encoded by WP_083340834.1.
- D-Glucuronate 1-phosphate [extracellular space] ⇌ D-Glucuronate 1-phosphate [periplasm]. D-glucuronate 1-phosphate transport via diffusion (extracellular to periplasm), no gene assigned.
- D-Glucuronate [extracellular space] ⇌ D-Glucuronate [periplasm]. D-glucuronat transport via diffusion (extracellular to periplasm), encoded by WP_071110396.1.
- Glycine betaine [extracellular space] ⇌ Glycine betaine [periplasm]. Glycine betaine transport via diffusion (extracellular to periplasm), no gene assigned.
- Glycerol 2-phosphate [extracellular space] ⇌ Glycerol 2-phosphate [periplasm]. Glycerol-2-phosphate transport via diffusion (extracellular to periplasm), no gene assigned.
- Glycerol [extracellular space] ⇌ Glycerol [periplasm]. Glycerol transport via diffusion (extracellular to periplasm), encoded by WP_071110396.1.
- GMP [extracellular space] ⇌ GMP [periplasm]. GMP transport via diffusion (extracellular to periplasm), no gene assigned.
- Guanosine [extracellular space] ⇌ Guanosine [periplasm]. Guanosine transport via diffusion (extracellular to periplasm), no gene assigned.
- H2O [extracellular space] ⇌ H2O [periplasm]. H2O transport via diffusion (extracellular to periplasm), encoded by WP_043625183.1 or WP_071110396.1 (can also be spontaneous).
- H2 [extracellular space] ⇌ H2 [periplasm]. Hydrogen transport via diffusion (extracellular to periplasm), encoded by WP_071110396.1.
- 3-(3-hydroxy-phenyl)propionate [extracellular space] ⇌ 3-(3-hydroxy-phenyl)propionate [periplasm]. 3-(3-hydroxyphenyl)propionate transport via diffusion (extracellular to periplasm), no gene assigned.
- H+ [extracellular space] ⇌ H+ [periplasm]. Proton transport via diffusion (extracellular to periplasm), encoded by WP_071110396.1.
- Hexanoate (n-C6:0) [extracellular space] ⇌ Hexanoate (n-C6:0) [periplasm]. Hexanoate transport via diffusion (extracellular to periplasm), no gene assigned.
- Hypoxanthine [extracellular space] ⇌ Hypoxanthine [periplasm]. Hypoxanthine transport via diffusion (extracellular to periplasm), encoded by WP_071110396.1.
- L-Isoleucine [extracellular space] ⇌ L-Isoleucine [periplasm]. L-isoleucine transport via diffusion (extracellular to periplasm), encoded by WP_071110396.1.
- IMP [extracellular space] ⇌ IMP [periplasm]. IMP transport via diffusion (extracellular to periplasm), no gene assigned.
- Potassium [extracellular space] ⇌ Potassium [periplasm]. Potassium transport via diffusion (extracellular to periplasm), encoded by WP_071110396.1.
- L-alanine-D-glutamate [extracellular space] ⇌ L-alanine-D-glutamate [periplasm]. L-alanyl-D-glutamate transport via diffusion (extracellular to periplasm), no gene assigned.
- L-alanine-L-glutamate [extracellular space] ⇌ L-alanine-L-glutamate [periplasm]. L-alanyl-L-glutamate transport via diffusion (extracellular to periplasm), no gene assigned.
- L-Leucine [extracellular space] ⇌ L-Leucine [periplasm]. L-leucine transport via diffusion (extracellular to periplasm), encoded by WP_071110396.1.
- L-Lactate [extracellular space] ⇌ L-Lactate [periplasm]. L-lactate transport via diffusion (extracellular to periplasm), no gene assigned.
- L-Lysine [extracellular space] ⇌ L-Lysine [periplasm]. L-lysine transport via diffusion (extracellular to periplasm), encoded by WP_071110396.1.
- Melibiose [extracellular space] ⇌ Melibiose [periplasm]. Melibiose transport via diffusion (extracellular to periplasm), no gene assigned.
- Methanol [extracellular space] ⇌ Methanol [periplasm]. Methanol transport via diffusion (extracellular to periplasm), encoded by WP_071110396.1.
- Magnesium [extracellular space] ⇌ Magnesium [periplasm]. Magnesium (Mg+2) transport via diffusion (extracellular to periplasm), encoded by WP_071110396.1.
- Molybdate [extracellular space] ⇌ Molybdate [periplasm]. Molybdate transport via diffusion (extracellular to periplasm), encoded by WP_071110396.1.
- Sodium [extracellular space] ⇌ Sodium [periplasm]. Sodium transport via diffusion (extracellular to periplasm), encoded by WP_071110396.1.
- Ammonium [extracellular space] ⇌ Ammonium [periplasm]. Ammonia transport via diffusion (extracellular to periplasm), encoded by WP_071110396.1 (can also be spontaneous).
- Nickel [extracellular space] ⇌ Nickel [periplasm]. Nickel transport via diffusion (extracellular to periplasm), encoded by WP_071110396.1.
- Nitrite [extracellular space] ⇌ Nitrite [periplasm]. Nitrite transport via diffusion (extracellular to periplasm), encoded by WP_071110396.1.
- Nitrate [extracellular space] ⇌ Nitrate [periplasm]. Nitrate transport via diffusion (extracellular to periplasm), encoded by WP_071110396.1.
- Oxaloacetate [extracellular space] ⇌ Oxaloacetate [periplasm]. Oxaloacetate transport via diffusion extracellular to periplasm (EC 5.3.2.2), no gene assigned.
- Octanoate (n-C8:0) [extracellular space] ⇌ Octanoate (n-C8:0) [periplasm]. Octanoate transport via diffusion (extracellular to periplasm), no gene assigned.
- Orotate [extracellular space] ⇌ Orotate [periplasm]. Orotate transport via diffusion (extracellular to periplasm), no gene assigned.
- L-Phenylalanine [extracellular space] ⇌ L-Phenylalanine [periplasm]. L-phenylalanine transport via diffusion (extracellular to periplasm), no gene assigned.
- Phosphate [extracellular space] ⇌ Phosphate [periplasm]. Phosphate transport via diffusion (extracellular to periplasm), encoded by WP_071110396.1.
- Propionate (n-C3:0) [extracellular space] ⇌ Propionate (n-C3:0) [periplasm]. Propionate transport via diffusion, encoded by WP_071110396.1.
- L-Prolinylglycine [extracellular space] ⇌ L-Prolinylglycine [periplasm]. L-Prolinylglycine transport via diffusion (extracellular to periplasm), no gene assigned.
- Pyruvate [extracellular space] ⇌ Pyruvate [periplasm]. Pyruvate transport via diffusion (extracellular to periplasm), encoded by WP_071110396.1.
- Raffinose [extracellular space] ⇌ Raffinose [periplasm]. Raffinose transport transport via diffusion extracellular to periplasm, encoded by WP_071109070.1.
- D-Ribose [extracellular space] ⇌ D-Ribose [periplasm]. Ribose transport via diffusion (extracellular to periplasm), no gene assigned.
- Sulfite [extracellular space] ⇌ Sulfite [periplasm]. Sulfite transport via diffusion (extracellular to periplasm), encoded by WP_071110396.1.
- Sulfate [extracellular space] ⇌ Sulfate [periplasm]. Sulfate transport via diffusion (extracellular to periplasm), encoded by WP_071110396.1.
- Succinate [extracellular space] ⇌ Succinate [periplasm]. Succinate transport via diffusion (extracellular to periplasm), no gene assigned.
- D-tartrate [extracellular space] ⇌ D-tartrate [periplasm]. D-tartrate transport via diffusion (extracellular to periplasm), no gene assigned.
- Taurine [extracellular space] ⇌ Taurine [periplasm]. Taurine transport via diffusion (extracellular to periplasm), encoded by WP_071110396.1 or WP_083341057.1.
- L-Threonine [extracellular space] ⇌ L-Threonine [periplasm]. L-threonine transport via diffusion (extracellular to periplasm), no gene assigned.
- L-Tryptophan [extracellular space] ⇌ L-Tryptophan [periplasm]. L-tryptophan transport via diffusion (extracellular to periplasm), no gene assigned.
- Thiosulfate [extracellular space] ⇌ Thiosulfate [periplasm]. Thiosulfate transport via diffusion (extracellular to periplasm), encoded by WP_071110396.1.
- UDP-N-acetyl-D-glucosamine [extracellular space] ⇌ UDP-N-acetyl-D-glucosamine [periplasm]. UDP-N-acetyl-D-glucosamine transport via diffusion (extracellular to periplasm), no gene assigned.
- UDP-N-acetyl-D-galactosamine [extracellular space] ⇌ UDP-N-acetyl-D-galactosamine [periplasm]. UDP-N-acetyl-D-galactosamine transport via diffusion (extracellular to periplasm), no gene assigned.
- UDPgalactose [extracellular space] ⇌ UDPgalactose [periplasm]. UDPgalactose transport via diffusion (extracellular to periplasm), no gene assigned.
- UDP-D-glucuronate [extracellular space] ⇌ UDP-D-glucuronate [periplasm]. UDP-D-glucuronate transport via diffusion (extracellular to periplasm), no gene assigned.
- UDPglucose [extracellular space] ⇌ UDPglucose [periplasm]. UDPglucose transport via diffusion (extracellular to periplasm), no gene assigned.
- L-Valine [extracellular space] ⇌ L-Valine [periplasm]. L-valine transport via diffusion (extracellular to periplasm), encoded by WP_071110396.1.
- Xanthosine 5'-phosphate [extracellular space] ⇌ Xanthosine 5'-phosphate [periplasm]. XMP transport via diffusion (extracellular to periplasm), no gene assigned.
- Xanthosine [extracellular space] ⇌ Xanthosine [periplasm]. Xanthosine transport via diffusion (extracellular to periplasm), no gene assigned.
- Zinc [extracellular space] ⇌ Zinc [periplasm]. Zinc (Zn+2) transport via diffusion (extracellular to periplasm), encoded by WP_071110396.1.

Genes: WP_071109070.1, WP_071110396.1, WP_083340834.1, WP_043625183.1, WP_083341057.1